N-acetylneuraminate degradation in Candidatus Pantoea floridensis

Class: Amino-sugar metabolism. Proteins placed by automatic annotation (unreviewed entries).

Sub-pathway: D-fructose 6-phosphate from N-acetylneuraminate
Step 3 of 5: N-acylglucosamine-6-phosphate 2-epimerase (EC 5.1.3.9). Genes: nanE (SAMN06273570_4519, A0A286DMK8)
  an N-acyl-D-glucosamine 6-phosphate = an N-acyl-D-mannosamine 6-phosphate [RHEA:23932]
Step 5 of 5: glucosamine-6-phosphate deaminase (EC 3.5.99.6). Genes: nagB (SAMN06273570_0647, A0A286BPT9)
  alpha-D-glucosamine 6-phosphate + H2O = beta-D-fructose 6-phosphate + NH4(+) [RHEA:12172]
